# Fatty acid degradation - Kosakonia radicincitans
KEGG pathway krd00071
Organism: Kosakonia radicincitans (Prokaryotes > Bacteria > Enterobacteria > Kosakonia)
Projected from a reference pathway through KEGG orthologs, so not all of it need apply to this organism.
Class: Metabolism > Lipid metabolism

## beta-Oxidation (module M00087, complete in this genome)
Step 1: Palmitoyl-CoA => trans-Hexadec-2-enoyl-CoA. Palmitoyl-CoA + FAD <=> trans-Hexadec-2-enoyl-CoA + FADH2 (R01279, EC 1.3.99.-). Catalysed by acyl-CoA dehydrogenase: fadE (A3780_03490).
Step 2: trans-Hexadec-2-enoyl-CoA <=> (S)-3-Hydroxyhexadecanoyl-CoA. (S)-3-Hydroxyhexadecanoyl-CoA <=> trans-Hexadec-2-enoyl-CoA + H2O (R04738, EC 4.2.1.17). Catalysed by 3-hydroxyacyl-CoA dehydrogenase / enoyl-CoA hydratase / 3-hydroxybutyryl-CoA epimerase: fadJ (A3780_16160); 3-hydroxyacyl-CoA dehydrogenase / enoyl-CoA hydratase / 3-hydroxybutyryl-CoA epimerase / enoyl-CoA isomerase: fadB (A3780_25810).
Step 3: (S)-3-Hydroxyhexadecanoyl-CoA <=> 3-Oxopalmitoyl-CoA. (S)-3-Hydroxyhexadecanoyl-CoA + NAD+ <=> 3-Oxopalmitoyl-CoA + NADH + H+ (R04737, EC 1.1.1.35). Catalysed by 3-hydroxyacyl-CoA dehydrogenase / enoyl-CoA hydratase / 3-hydroxybutyryl-CoA epimerase: fadJ; 3-hydroxyacyl-CoA dehydrogenase / enoyl-CoA hydratase / 3-hydroxybutyryl-CoA epimerase / enoyl-CoA isomerase: fadB.
Step 4: 3-Oxopalmitoyl-CoA <=> Tetradecanoyl-CoA + Acetyl-CoA. Tetradecanoyl-CoA + Acetyl-CoA <=> CoA + 3-Oxopalmitoyl-CoA (R03991, EC 2.3.1.16). Catalysed by acetyl-CoA acyltransferase: fadI (A3780_16165), fadA (A3780_25805).
Step 5: Tetradecanoyl-CoA => trans-Tetradec-2-enoyl-CoA. Tetradecanoyl-CoA + FAD <=> trans-Tetradec-2-enoyl-CoA + FADH2 (R03990, EC 1.3.99.-). Catalysed by acyl-CoA dehydrogenase: fadE.
Step 6: trans-Tetradec-2-enoyl-CoA <=> (S)-3-Hydroxytetradecanoyl-CoA. (S)-3-Hydroxytetradecanoyl-CoA <=> trans-Tetradec-2-enoyl-CoA + H2O (R04740, EC 4.2.1.17). Catalysed by 3-hydroxyacyl-CoA dehydrogenase / enoyl-CoA hydratase / 3-hydroxybutyryl-CoA epimerase: fadJ; 3-hydroxyacyl-CoA dehydrogenase / enoyl-CoA hydratase / 3-hydroxybutyryl-CoA epimerase / enoyl-CoA isomerase: fadB.
Step 7: (S)-3-Hydroxytetradecanoyl-CoA <=> 3-Oxotetradecanoyl-CoA. (S)-3-Hydroxytetradecanoyl-CoA + NAD+ <=> 3-Oxotetradecanoyl-CoA + NADH (R04739, EC 1.1.1.35). Catalysed by 3-hydroxyacyl-CoA dehydrogenase / enoyl-CoA hydratase / 3-hydroxybutyryl-CoA epimerase: fadJ; 3-hydroxyacyl-CoA dehydrogenase / enoyl-CoA hydratase / 3-hydroxybutyryl-CoA epimerase / enoyl-CoA isomerase: fadB.
Step 8: 3-Oxotetradecanoyl-CoA <=> Lauroyl-CoA + Acetyl-CoA. Lauroyl-CoA + Acetyl-CoA <=> CoA + 3-Oxotetradecanoyl-CoA (R03858, EC 2.3.1.16). Catalysed by acetyl-CoA acyltransferase: fadI, fadA.
Step 9: Lauroyl-CoA => 2-trans-Dodecenoyl-CoA. Lauroyl-CoA + FAD <=> 2-trans-Dodecenoyl-CoA + FADH2 (R03857, EC 1.3.99.-). Catalysed by acyl-CoA dehydrogenase: fadE.
Step 10: 2-trans-Dodecenoyl-CoA <=> (S)-3-Hydroxydodecanoyl-CoA. (S)-3-Hydroxydodecanoyl-CoA <=> 2-trans-Dodecenoyl-CoA + H2O (R04170, EC 4.2.1.17). Catalysed by 3-hydroxyacyl-CoA dehydrogenase / enoyl-CoA hydratase / 3-hydroxybutyryl-CoA epimerase: fadJ; 3-hydroxyacyl-CoA dehydrogenase / enoyl-CoA hydratase / 3-hydroxybutyryl-CoA epimerase / enoyl-CoA isomerase: fadB.
Step 11: (S)-3-Hydroxydodecanoyl-CoA <=> 3-Oxododecanoyl-CoA. (S)-3-Hydroxydodecanoyl-CoA + NAD+ <=> 3-Oxododecanoyl-CoA + NADH + H+ (R04741, EC 1.1.1.35). Catalysed by 3-hydroxyacyl-CoA dehydrogenase / enoyl-CoA hydratase / 3-hydroxybutyryl-CoA epimerase: fadJ; 3-hydroxyacyl-CoA dehydrogenase / enoyl-CoA hydratase / 3-hydroxybutyryl-CoA epimerase / enoyl-CoA isomerase: fadB.
Step 12: 3-Oxododecanoyl-CoA <=> Decanoyl-CoA + Acetyl-CoA. Decanoyl-CoA + Acetyl-CoA <=> CoA + 3-Oxododecanoyl-CoA (R04742, EC 2.3.1.16). Catalysed by acetyl-CoA acyltransferase: fadI, fadA.
Step 13: Decanoyl-CoA => trans-Dec-2-enoyl-CoA. Decanoyl-CoA + FAD <=> trans-Dec-2-enoyl-CoA + FADH2 (R04754, EC 1.3.99.-). Catalysed by acyl-CoA dehydrogenase: fadE.
Step 14: trans-Dec-2-enoyl-CoA <=> (S)-Hydroxydecanoyl-CoA. (S)-Hydroxydecanoyl-CoA <=> trans-Dec-2-enoyl-CoA + H2O (R04744, EC 4.2.1.17). Catalysed by 3-hydroxyacyl-CoA dehydrogenase / enoyl-CoA hydratase / 3-hydroxybutyryl-CoA epimerase: fadJ; 3-hydroxyacyl-CoA dehydrogenase / enoyl-CoA hydratase / 3-hydroxybutyryl-CoA epimerase / enoyl-CoA isomerase: fadB.
Step 15: (S)-Hydroxydecanoyl-CoA <=> 3-Oxodecanoyl-CoA. Reaction R04743. No gene is listed for this step.
Step 16: 3-Oxodecanoyl-CoA <=> Octanoyl-CoA + Acetyl-CoA. Octanoyl-CoA + Acetyl-CoA <=> CoA + 3-Oxodecanoyl-CoA (R03778, EC 2.3.1.16). Catalysed by acetyl-CoA acyltransferase: fadI, fadA.
Step 17: Octanoyl-CoA => trans-Oct-2-enoyl-CoA. Octanoyl-CoA + FAD <=> trans-Oct-2-enoyl-CoA + FADH2 (R03777, EC 1.3.99.-). Catalysed by acyl-CoA dehydrogenase: fadE.
Step 18: trans-Oct-2-enoyl-CoA <=> (S)-3-Hydroxyoctanoyl-CoA. (S)-3-Hydroxyoctanoyl-CoA <=> trans-Oct-2-enoyl-CoA + H2O (R04746, EC 4.2.1.17). Catalysed by 3-hydroxyacyl-CoA dehydrogenase / enoyl-CoA hydratase / 3-hydroxybutyryl-CoA epimerase: fadJ; 3-hydroxyacyl-CoA dehydrogenase / enoyl-CoA hydratase / 3-hydroxybutyryl-CoA epimerase / enoyl-CoA isomerase: fadB.
Step 19: (S)-3-Hydroxyoctanoyl-CoA <=> 3-Oxooctanoyl-CoA. (S)-3-Hydroxyoctanoyl-CoA + NAD+ <=> 3-Oxooctanoyl-CoA + NADH + H+ (R04745, EC 1.1.1.35). Catalysed by 3-hydroxyacyl-CoA dehydrogenase / enoyl-CoA hydratase / 3-hydroxybutyryl-CoA epimerase: fadJ; 3-hydroxyacyl-CoA dehydrogenase / enoyl-CoA hydratase / 3-hydroxybutyryl-CoA epimerase / enoyl-CoA isomerase: fadB.
Step 20: 3-Oxooctanoyl-CoA <=> Hexanoyl-CoA + Acetyl-CoA. Hexanoyl-CoA + Acetyl-CoA <=> CoA + 3-Oxooctanoyl-CoA (R04747, EC 2.3.1.16). Catalysed by acetyl-CoA acyltransferase: fadI, fadA.
Step 21: Hexanoyl-CoA => trans-Hex-2-enoyl-CoA. Hexanoyl-CoA + FAD <=> trans-Hex-2-enoyl-CoA + FADH2 (R04751, EC 1.3.99.-). Catalysed by acyl-CoA dehydrogenase: fadE.
Step 22: trans-Hex-2-enoyl-CoA <=> (S)-Hydroxyhexanoyl-CoA. (S)-Hydroxyhexanoyl-CoA <=> trans-Hex-2-enoyl-CoA + H2O (R04749, EC 4.2.1.17). Catalysed by 3-hydroxyacyl-CoA dehydrogenase / enoyl-CoA hydratase / 3-hydroxybutyryl-CoA epimerase: fadJ; 3-hydroxyacyl-CoA dehydrogenase / enoyl-CoA hydratase / 3-hydroxybutyryl-CoA epimerase / enoyl-CoA isomerase: fadB.
Step 23: (S)-Hydroxyhexanoyl-CoA <=> 3-Oxohexanoyl-CoA. (S)-Hydroxyhexanoyl-CoA + NAD+ <=> 3-Oxohexanoyl-CoA + NADH + H+ (R04748, EC 1.1.1.35). Catalysed by 3-hydroxyacyl-CoA dehydrogenase / enoyl-CoA hydratase / 3-hydroxybutyryl-CoA epimerase: fadJ; 3-hydroxyacyl-CoA dehydrogenase / enoyl-CoA hydratase / 3-hydroxybutyryl-CoA epimerase / enoyl-CoA isomerase: fadB.
Step 24: 3-Oxohexanoyl-CoA <=> Butanoyl-CoA + Acetyl-CoA. Acetyl-CoA + Butanoyl-CoA <=> CoA + 3-Oxohexanoyl-CoA (R01177, EC 2.3.1.16, 2.3.1.9). Catalysed by acetyl-CoA C-acetyltransferase: A3780_19590, A3780_24490; acetyl-CoA acyltransferase: fadI, fadA.
Step 25: Butanoyl-CoA => Crotonoyl-CoA. Butanoyl-CoA + FAD <=> FADH2 + Crotonoyl-CoA (R01175, EC 1.3.99.-). Catalysed by acyl-CoA dehydrogenase: fadE.
Step 26: Crotonoyl-CoA <=> (S)-3-Hydroxybutanoyl-CoA. (S)-3-Hydroxybutanoyl-CoA <=> Crotonoyl-CoA + H2O (R03026, EC 4.2.1.17). Catalysed by 3-hydroxyacyl-CoA dehydrogenase / enoyl-CoA hydratase / 3-hydroxybutyryl-CoA epimerase: fadJ; 3-hydroxyacyl-CoA dehydrogenase / enoyl-CoA hydratase / 3-hydroxybutyryl-CoA epimerase / enoyl-CoA isomerase: fadB.
Step 27: (S)-3-Hydroxybutanoyl-CoA <=> Acetoacetyl-CoA. (S)-3-Hydroxybutanoyl-CoA + NAD+ <=> Acetoacetyl-CoA + NADH + H+ (R01975, EC 1.1.1.35). Catalysed by 3-hydroxyacyl-CoA dehydrogenase / enoyl-CoA hydratase / 3-hydroxybutyryl-CoA epimerase: fadJ; 3-hydroxyacyl-CoA dehydrogenase / enoyl-CoA hydratase / 3-hydroxybutyryl-CoA epimerase / enoyl-CoA isomerase: fadB.
Step 28: Acetoacetyl-CoA <=> Acetyl-CoA. 2 Acetyl-CoA <=> CoA + Acetoacetyl-CoA (R00238, EC 2.3.1.16, 2.3.1.9). Catalysed by acetyl-CoA C-acetyltransferase: A3780_19590, A3780_24490; acetyl-CoA acyltransferase: fadI, fadA.

## Further reactions
* Hexadecanoic acid <=> Palmitoyl-CoA. ATP + Hexadecanoic acid + CoA <=> AMP + Palmitoyl-CoA + Diphosphate (R01280, EC 6.2.1.3). Catalysed by long-chain-fatty-acid---CoA ligase: A3780_13485.
* (S)-3-Hydroxybutanoyl-CoA <=> (R)-3-Hydroxybutanoyl-CoA (R03276, EC 5.1.2.3). Catalysed by 3-hydroxyacyl-CoA dehydrogenase / enoyl-CoA hydratase / 3-hydroxybutyryl-CoA epimerase: fadJ; 3-hydroxyacyl-CoA dehydrogenase / enoyl-CoA hydratase / 3-hydroxybutyryl-CoA epimerase / enoyl-CoA isomerase: fadB.
* Acyl-carrier protein + Long-chain fatty acid <=> Long-chain acyl-[acyl-carrier protein]. ATP + Long-chain fatty acid + Acyl-carrier protein <=> AMP + Diphosphate + Long-chain acyl-[acyl-carrier protein] (R01406, EC 6.2.1.20). Catalysed by acyl-[acyl-carrier-protein]-phospholipid O-acyltransferase / long-chain-fatty-acid--[acyl-carrier-protein] ligase: A3780_19480.
* cis,cis-3,6-Dodecadienoyl-CoA <=> trans,cis-Lauro-2,6-dienoyl-CoA (R04756, EC 5.3.3.8). Catalysed by 3-hydroxyacyl-CoA dehydrogenase / enoyl-CoA hydratase / 3-hydroxybutyryl-CoA epimerase / enoyl-CoA isomerase: fadB.
* Primary alcohol <=> Aldehyde. Primary alcohol + NAD+ <=> Aldehyde + NADH + H+ (R00623, EC 1.1.1.1). Catalysed by S-(hydroxymethyl)glutathione dehydrogenase / alcohol dehydrogenase: A3780_11865; acetaldehyde dehydrogenase / alcohol dehydrogenase: A3780_12375; alcohol dehydrogenase, propanol-preferring: adhP (A3780_11200), A3780_13105; alcohol dehydrogenase: A3780_25090.
* Aldehyde <=> Fatty acid. Aldehyde + NAD+ + H2O <=> Fatty acid + NADH + H+ (R00631, EC 1.2.1.3). Catalysed by aldehyde dehydrogenase (NAD+): A3780_10625, A3780_14545.

## Modules complete in this genome
* beta-Oxidation, acyl-CoA synthesis (M00086)
* beta-Oxidation (M00087)
